Pathway: Base excision repair - Mycobacterium spongiae
KEGG pathway mspg03410
Organism: Mycobacterium spongiae (Prokaryotes > Bacteria > Actinomycetota > Mycobacterium)
Projected from a reference pathway through KEGG orthologs, so not all of it need apply to this organism.
Class: Genetic Information Processing > Replication and repair

[Genes]
nth (F6B93_21070): endonuclease III [K10773; EC 3.2.2.-, 4.2.99.18]
F6B93_07025: uracil-DNA glycosylase [K03648; EC 3.2.2.27]
F6B93_20625: A/G-specific adenine glycosylase [K03575; EC 3.2.2.31]
F6B93_10420: DNA-3-methyladenine glycosylase [K03652; EC 3.2.2.21]
mutM (F6B93_07200): bifunctional DNA-formamidopyrimidine glycosylase/DNA-(apurinic or apyrimidinic site) lyase [K10563; EC 3.2.2.23, 4.2.99.18]
F6B93_18380: Fpg/Nei family DNA glycosylase [K10563; EC 3.2.2.23, 4.2.99.18]
F6B93_05305: DNA glycosylase [K05522; EC 3.2.2.-, 4.2.99.18]
F6B93_15585: Fpg/Nei family DNA glycosylase [K05522; EC 3.2.2.-, 4.2.99.18]
F6B93_16325: helix-turn-helix domain-containing protein [K13529; EC 3.2.2.21]
tag (F6B93_16915): DNA-3-methyladenine glycosylase I [K01246; EC 3.2.2.20]
F6B93_19260: hypothetical protein [K01246; EC 3.2.2.20]
F6B93_16710: uracil-DNA glycosylase [K21929; EC 3.2.2.27]
xth (F6B93_02910): exodeoxyribonuclease III [K01142; EC 3.1.11.2]
F6B93_04160: deoxyribonuclease IV [K01151; EC 3.1.21.2]
polA (F6B93_10160): DNA polymerase I [K02335; EC 2.7.7.7]
ligA (F6B93_06860): NAD-dependent DNA ligase LigA [K01972; EC 6.5.1.2]
